IMP biosynthesis via salvage pathway in Sulfitobacter mediterraneus

Class: Purine metabolism. Proteins placed by automatic annotation (unreviewed entries).

Sub-pathway: IMP from hypoxanthine
Step 1 of 1: hypoxanthine phosphoribosyltransferase (EC 2.4.2.8). Genes: PM02_08585 (A0A061SUI5)
  IMP + diphosphate = hypoxanthine + 5-phospho-alpha-D-ribose 1-diphosphate [RHEA:17973]
  GMP + diphosphate = guanine + 5-phospho-alpha-D-ribose 1-diphosphate [RHEA:25424]
